# Thiamine metabolism - Agrobacterium vitis VAT03-9
KEGG pathway avv00730
Organism: Agrobacterium vitis VAT03-9 (Prokaryotes > Bacteria > Alphaproteobacteria > Agrobacterium)
Projected from a reference pathway through KEGG orthologs, so not all of it need apply to this organism.
Class: Metabolism > Metabolism of cofactors and vitamins

[Thiamine biosynthesis, prokaryotes, AIR (+ DXP/glycine) => TMP/TPP (module M00895, partly present)]
1) Sulfur-carrier protein => Adenylyl-[sulfur-carrier protein]. Reaction R07459. No gene is listed for this step.
2) Adenylyl-[sulfur-carrier protein] => Thiocarboxy-[sulfur-carrier protein]. Reaction R07461. No gene is listed for this step.
3) New starting compound: Glycine => Iminoglycine. Glycine + Oxygen <=> Iminoglycine + Hydrogen peroxide (R07463, EC 1.4.3.19). Catalysed by glycine oxidase: RvVAT039_07070, thiO (RvVAT039_42140).
4) 1-Deoxy-D-xylulose 5-phosphate + Iminoglycine + Thiocarboxy-[sulfur-carrier protein] => 2-[(2R,5Z)-2-Carboxy-4-methylthiazol-5(2H)-ylidene]ethyl phosphate. 1-Deoxy-D-xylulose 5-phosphate + Iminoglycine + Thiocarboxy-[sulfur-carrier protein] <=> 2-[(2R,5Z)-2-Carboxy-4-methylthiazol-5(2H)-ylidene]ethyl phosphate + Sulfur-carrier protein + 2 H2O (R10247, EC 2.8.1.10). Catalysed by thiazole synthase: thiG_2 (RvVAT039_42160).
5) 2-[(2R,5Z)-2-Carboxy-4-methylthiazol-5(2H)-ylidene]ethyl phosphate => 2-(2-Carboxy-4-methylthiazol-5-yl)ethyl phosphate. Reaction R09977. No gene is listed for this step.
6) New starting compound: Aminoimidazole ribotide => 4-Amino-2-methyl-5-(phosphooxymethyl)pyrimidine. Aminoimidazole ribotide + S-Adenosyl-L-methionine <=> 4-Amino-2-methyl-5-(phosphooxymethyl)pyrimidine + 5'-Deoxyadenosine + L-Methionine + Formate + CO (R03472, EC 4.1.99.17). Catalysed by phosphomethylpyrimidine synthase: thiC (RvVAT039_42130).
7) 4-Amino-2-methyl-5-(phosphooxymethyl)pyrimidine => 4-Amino-5-hydroxymethyl-2-methylpyrimidine diphosphate. ATP + 4-Amino-2-methyl-5-(phosphooxymethyl)pyrimidine <=> ADP + 4-Amino-5-hydroxymethyl-2-methylpyrimidine diphosphate (R04509, EC 2.7.4.7). Catalysed by hydroxymethylpyrimidine/phosphomethylpyrimidine kinase: thiD (RvVAT039_19560).
8) 4-Amino-5-hydroxymethyl-2-methylpyrimidine diphosphate + 2-(2-Carboxy-4-methylthiazol-5-yl)ethyl phosphate => Thiamin monophosphate. 4-Amino-5-hydroxymethyl-2-methylpyrimidine diphosphate + 2-(2-Carboxy-4-methylthiazol-5-yl)ethyl phosphate <=> Thiamin monophosphate + Diphosphate + CO2 (R10712, EC 2.5.1.3). Catalysed by thiamine-phosphate pyrophosphorylase: thiE2 (RvVAT039_09970), thiE (RvVAT039_42170).
9) Thiamin monophosphate => Thiamin diphosphate. Reaction R00617. No gene is listed for this step.

[Thiamine salvage pathway, HMP/HET => TMP (module M00899, partly present)]
1) 5-(2-Hydroxyethyl)-4-methylthiazole => 4-Methyl-5-(2-phosphooxyethyl)thiazole. Reaction R04448. No gene is listed for this step.
2) New starting compound: 4-Amino-5-hydroxymethyl-2-methylpyrimidine => 4-Amino-2-methyl-5-(phosphooxymethyl)pyrimidine. ATP + 4-Amino-5-hydroxymethyl-2-methylpyrimidine <=> ADP + 4-Amino-2-methyl-5-(phosphooxymethyl)pyrimidine (R03471, EC 2.7.1.49). Catalysed by hydroxymethylpyrimidine/phosphomethylpyrimidine kinase: thiD.
3) 4-Amino-2-methyl-5-(phosphooxymethyl)pyrimidine => 4-Amino-5-hydroxymethyl-2-methylpyrimidine diphosphate. Reaction R04509 (thiD), as in step 7 of module M00895.
4) 4-Amino-5-hydroxymethyl-2-methylpyrimidine diphosphate + 4-Methyl-5-(2-phosphooxyethyl)thiazole => Thiamin monophosphate. 4-Amino-5-hydroxymethyl-2-methylpyrimidine diphosphate + 4-Methyl-5-(2-phosphooxyethyl)thiazole <=> Diphosphate + Thiamin monophosphate (R03223, EC 2.5.1.3). Catalysed by thiamine-phosphate pyrophosphorylase: thiE2, thiE.

[Further reactions]
  Thiamin monophosphate => Thiamine. Thiamin monophosphate + H2O <=> Thiamine + Orthophosphate (R02135, EC 3.1.3.1, 3.1.3.100). Catalysed by alkaline phosphatase: RvVAT039_21210; ribosome biogenesis GTPase / thiamine phosphate phosphatase: rsgA (RvVAT039_39020).
  Thiamine => Thiamin diphosphate. ATP + Thiamine <=> AMP + Thiamin diphosphate (R00619, EC 2.7.6.2). Catalysed by thiamine pyrophosphokinase: RvVAT039_15520.
  Thiamin diphosphate => Thiamin monophosphate. Thiamin diphosphate + H2O <=> Thiamin monophosphate + Orthophosphate (R00615, EC 3.6.1.-). Catalysed by ribosome biogenesis GTPase / thiamine phosphate phosphatase: rsgA.
  Thiamin diphosphate => Thiamin triphosphate. Thiamin diphosphate + ADP <=> Thiamin triphosphate + AMP (R11319, EC 2.7.4.3). Catalysed by adenylate kinase: adk (RvVAT039_29940).
  D-Glyceraldehyde 3-phosphate + Pyruvate => 1-Deoxy-D-xylulose 5-phosphate. Pyruvate + D-Glyceraldehyde 3-phosphate <=> 1-Deoxy-D-xylulose 5-phosphate + CO2 (R05636, EC 2.2.1.7). Catalysed by 1-deoxy-D-xylulose-5-phosphate synthase: dxs (RvVAT039_23600).
  [Enzyme]-cysteine + L-Cysteine => [Enzyme]-S-sulfanylcysteine. [Enzyme]-cysteine + L-Cysteine <=> [Enzyme]-S-sulfanylcysteine + L-Alanine (R07460, EC 2.8.1.7). Catalysed by cysteine desulfurase: nifS_1 (RvVAT039_33880).
